Chromatin organisation > chromatin structure > DNA wrapping
Glycine max, MapMan bin assignment (PLAZA 5.0)

Identifier: 12.1.1
Parent bin: Chromatin organisation > chromatin structure
Child terms with annotated genes: Chromatin organisation > chromatin structure > DNA wrapping > histone (H2A) (25); Chromatin organisation > chromatin structure > DNA wrapping > histone (H2B) (16); Chromatin organisation > chromatin structure > DNA wrapping > histone (H3) (21); Chromatin organisation > chromatin structure > DNA wrapping > histone (H4) (19)

Chromatin organisation > chromatin structure > DNA wrapping > histone (H2A) (25):
LOC100305465, LOC100305705, LOC100306322, LOC100306323, LOC100306579, LOC100499881, LOC100499998, LOC100500068, LOC100500133, LOC100500629, LOC100527768, LOC100782374, LOC100782447, LOC100783903, LOC100784431, LOC100787899, LOC100793396, LOC100796183, LOC100797700, LOC100803534, LOC100807862, LOC100810491, LOC100816280, LOC100818215, LOC106798115

Chromatin organisation > chromatin structure > DNA wrapping > histone (H2B) (16):
LOC100786873, LOC100805396, LOC100820177, LOC100793796, LOC100305866, LOC100500314, LOC100499734, LOC100817849, LOC100776374, LOC100305731, LOC100778668, LOC100800255, LOC100806140, Glyma.12G065400, LOC100789702, LOC111828532

Chromatin organisation > chromatin structure > DNA wrapping > histone (H3) (21):
LOC100783277, LOC100779059, LOC102661475, LOC100306416, LOC100797506, LOC100783845, LOC102669107, LOC100809785, LOC100785082, LOC100818932, LOC100781420, LOC100305466, LOC100810646, LOC100788696, LOC100812562, Glyma.17G176600, LOC100789332, LOC100817768, Glyma.05G188700, LOC100807058, Glyma.03G133100

Chromatin organisation > chromatin structure > DNA wrapping > histone (H4) (19):
- LOC100804633 (histone H4)
- LOC100779904 (histone H4)
- LOC100799680 (histone H4)
- LOC100779597 (histone H4)
- Glyma.18G064401
- LOC100800769 (histone H4)
- LOC100805597 (histone H4)
- LOC100784085 (histone H4)
- LOC100788767 (histone H4)
- LOC100818748 (histone H4)
- LOC100784197 (histone H4)
- LOC100818211 (histone H4)
- LOC100777359 (histone H4)
- LOC100819422 (uncharacterized LOC100819422)
- LOC100305586 (histone H4)
- LOC100793106 (histone H4)
- LOC100819286 (histone H4)
- LOC100793507 (histone H4)
- LOC100778317 (histone H4)
